Organism: Utricularia gibba
Source: MapMan bin assignment (PLAZA 5.0)

Plastidial (2):
unitig_32.g10899, unitig_746.g26565

Endoplasmic reticulum (9):
unitig_26.g10030, unitig_22.g5429, unitig_26.g9442, unitig_8.g3866, unitig_749.g13984, unitig_8.g3513, unitig_22.g6778, unitig_22.g6859, unitig_22.g6031

Diacylglycerol kinase (6):
unitig_0.g2253, unitig_37.g12352, unitig_52.g17561, unitig_62.g23495, unitig_748.g7805, unitig_899.g15250

Lyso-glycerophospholipid acyltransferase (1):
unitig_0.g2636

MapMan bin: Lipid metabolism > glycerolipid biosynthesis > phosphatidate
Identifier: 5.2.1
Parent bin: Lipid metabolism > glycerolipid biosynthesis
Child terms with annotated genes: Lipid metabolism > glycerolipid biosynthesis > phosphatidate > plastidial phosphatidate biosynthesis (2); Lipid metabolism > glycerolipid biosynthesis > phosphatidate > endoplasmic reticulum phosphatidate biosynthesis (9); Lipid metabolism > glycerolipid biosynthesis > phosphatidate > diacylglycerol kinase (6); Lipid metabolism > glycerolipid biosynthesis > phosphatidate > lyso-glycerophospholipid acyltransferase (1)
